Ether lipid biosynthesis in Thamnophis sirtalis

Class: Glycerolipid metabolism. Proteins placed by automatic annotation (unreviewed entries).

Member: alkylglycerone-phosphate synthase (EC 2.5.1.26). Genes: AGPS (A0A6I9YRC2)
  a long chain fatty alcohol + a 1-acylglycerone 3-phosphate = a 1-O-alkylglycerone 3-phosphate + a long-chain fatty acid + H(+) [RHEA:36171]
  1-hexadecanoylglycerone 3-phosphate + a long-chain fatty acid = a 1-acylglycerone 3-phosphate + hexadecanoate [RHEA:40727]
  1-hexadecanoylglycerone 3-phosphate + hexadecan-1-ol = 1-O-hexadecylglycerone 3-phosphate + hexadecanoate + H(+) [RHEA:40659]
